Pathway: Histidine metabolism - Isoptericola variabilis
KEGG pathway iva00340
Organism: Isoptericola variabilis (Prokaryotes > Bacteria > Actinomycetota > Isoptericola)
Genes are placed on KEGG's reference pathway by orthology. The organism may not use every step.
Class: Metabolism > Amino acid metabolism

[Histidine biosynthesis, PRPP => histidine (module M00026, complete in this genome)]
Step 1: 5-Phospho-alpha-D-ribose 1-diphosphate <=> 1-(5-Phospho-D-ribosyl)-ATP. 1-(5-Phospho-D-ribosyl)-ATP + Diphosphate <=> ATP + 5-Phospho-alpha-D-ribose 1-diphosphate (R01071, EC 2.4.2.17). Catalysed by ATP phosphoribosyltransferase: Isova_1588.
Step 2: 1-(5-Phospho-D-ribosyl)-ATP => Phosphoribosyl-AMP. 1-(5-Phospho-D-ribosyl)-ATP + H2O <=> Phosphoribosyl-AMP + Diphosphate (R04035, EC 3.6.1.31). Catalysed by phosphoribosyl-ATP pyrophosphohydrolase: Isova_1589.
Step 3: Phosphoribosyl-AMP => 5-(5-Phospho-D-ribosylaminoformimino)-1-(5-phosphoribosyl)-imidazole-4-carboxamide. Phosphoribosyl-AMP + H2O <=> 5-(5-Phospho-D-ribosylaminoformimino)-1-(5-phosphoribosyl)-imidazole-4-carboxamide (R04037, EC 3.5.4.19). Catalysed by phosphoribosyl-AMP cyclohydrolase: Isova_1456.
Step 4: 5-(5-Phospho-D-ribosylaminoformimino)-1-(5-phosphoribosyl)-imidazole-4-carboxamide <=> N-(5'-Phospho-D-1'-ribulosylformimino)-5-amino-1-(5''-phospho-D-ribosyl)-4-imidazolecarboxamide (R04640, EC 5.3.1.16). Catalysed by phosphoribosyl isomerase A: Isova_1318.
Step 5: N-(5'-Phospho-D-1'-ribulosylformimino)-5-amino-1-(5''-phospho-D-ribosyl)-4-imidazolecarboxamide => D-erythro-1-(Imidazol-4-yl)glycerol 3-phosphate. N-(5'-Phospho-D-1'-ribulosylformimino)-5-amino-1-(5''-phospho-D-ribosyl)-4-imidazolecarboxamide + L-Glutamine <=> D-erythro-1-(Imidazol-4-yl)glycerol 3-phosphate + 1-(5'-Phosphoribosyl)-5-amino-4-imidazolecarboxamide + L-Glutamate (R04558, EC 4.3.2.10). Catalysed by imidazole glycerol-phosphate synthase subunit HisF: Isova_1453; imidazole glycerol-phosphate synthase subunit HisH: Isova_1317.
Step 6: D-erythro-1-(Imidazol-4-yl)glycerol 3-phosphate => 3-(Imidazol-4-yl)-2-oxopropyl phosphate. D-erythro-1-(Imidazol-4-yl)glycerol 3-phosphate <=> 3-(Imidazol-4-yl)-2-oxopropyl phosphate + H2O (R03457, EC 4.2.1.19). Catalysed by imidazoleglycerol-phosphate dehydratase: Isova_1315.
Step 7: 3-(Imidazol-4-yl)-2-oxopropyl phosphate <=> L-Histidinol phosphate. L-Histidinol phosphate + 2-Oxoglutarate <=> 3-(Imidazol-4-yl)-2-oxopropyl phosphate + L-Glutamate (R03243, EC 2.6.1.9). Catalysed by histidinol-phosphate aminotransferase: Isova_0244, Isova_1314.
Step 8: L-Histidinol phosphate => L-Histidinol. L-Histidinol phosphate + H2O <=> L-Histidinol + Orthophosphate (R03013, EC 3.1.3.15). Catalysed by histidinol-phosphatase: Isova_2342.
Step 9: L-Histidinol => L-Histidinal. L-Histidinol + NAD+ <=> L-Histidinal + NADH + H+ (R03012, EC 1.1.1.23). Catalysed by histidinol dehydrogenase: Isova_1308.
Step 10: L-Histidinal => L-Histidine. L-Histidinal + H2O + NAD+ <=> L-Histidine + NADH + H+ (R01163, EC 1.1.1.23). Catalysed by histidinol dehydrogenase: Isova_1308.

[Further reactions]
  N-Methylhistamine => Methylimidazole acetaldehyde. N-Methylhistamine + H2O + Oxygen <=> Methylimidazole acetaldehyde + Ammonia + Hydrogen peroxide (R04674, EC 1.4.3.4). Catalysed by monoamine oxidase: Isova_0719.

[Modules complete in this genome]
  Histidine biosynthesis, PRPP => histidine (M00026)
